Glutamine biosynthesis in Pseudorhizobium banfieldiae NT-26

Genome GCF_000967425.1 (Alphaproteobacteria); 5 of 6 orthologous groups present.

- GlnA, Glutamine synthetase (COG0174; EC 6.3.1.2): NT26_RS01305 (WP_082077593.1, 483 aa), NT26_RS01440 (WP_052637026.1, 452 aa), NT26_RS04635 (WP_052637649.1, 443 aa), NT26_RS08665 (WP_052638402.1, 469 aa), NT26_RS10490 (WP_244467602.1, 456 aa), NT26_RS17740 (WP_052640674.1, 346 aa)
- GltB1, Glutamate synthase domain 1 (COG0067; EC 1.4.1.13): NT26_RS13090 (WP_052642171.1, 1566 aa)
- GltB2, Glutamate synthase domain 2 (COG0069; EC 1.4.1.13): NT26_RS13090 (WP_052642171.1, 1566 aa)
- GltB3, Glutamate synthase domain 3 (COG0070; EC 1.4.1.13): NT26_RS13090 (WP_052642171.1, 1566 aa)
- GltD, NADPH-dependent glutamate synthase small chain (COG0493; EC 1.4.1.13): NT26_RS12025 (WP_052639046.1, 453 aa), NT26_RS13085 (WP_052639334.1, 484 aa)
Not found in this genome: GdhA (COG0334)
